Pathway: Tryptophan metabolism - Thermus thermophilus HB27
KEGG pathway tth00380
Organism: Thermus thermophilus HB27 (Prokaryotes > Bacteria > Deinococcota > Thermus)
Derived from the reference map by orthology, which does not show that the pathway is active here.
Class: Metabolism > Amino acid metabolism

Reactions:
* 2-Oxoadipate => Glutaryl-CoA. 2-Oxoadipate + CoA + NAD+ <=> Glutaryl-CoA + CO2 + NADH + H+ (R01933, EC 1.2.1.-). Catalysed by dihydrolipoyl dehydrogenase: TT_C1700, TT_C1753; 2-oxoglutarate dehydrogenase E2 component (dihydrolipoamide succinyltransferase): TT_C1699.
* Glutaryl-CoA => Crotonoyl-CoA. Glutaryl-CoA + Electron-transferring flavoprotein <=> Crotonoyl-CoA + Reduced electron-transferring flavoprotein + CO2 (R02488, EC 1.3.8.6). Catalysed by glutaryl-CoA dehydrogenase: TT_C0435.
* Acetoacetyl-CoA => Acetyl-CoA. 2 Acetyl-CoA <=> CoA + Acetoacetyl-CoA (R00238, EC 2.3.1.9). Catalysed by acetyl-CoA C-acetyltransferase: TT_C0191.

Compounds on the reference map, across all species:
Acetyl-CoA; L-Tryptophan; Anthranilate; 2-Oxoadipate; L-Kynurenine; Indolepyruvate; Acetoacetyl-CoA; Tryptamine; Indole; Glutaryl-CoA; 3-Hydroxyanthranilate; Indole-3-acetaldehyde; 5-Hydroxy-L-tryptophan; Serotonin; Crotonoyl-CoA; Indole-3-acetate; Indole-3-ethanol; N-Acetylserotonin; 7,8-Dihydroxykynurenate; (S)-3-Hydroxybutanoyl-CoA; 7,8-Dihydro-7,8-dihydroxykynurenate; 4-(2-Aminophenyl)-2,4-dioxobutanoate; Melatonin; 4-Hydroxy-2-quinolinecarboxylic acid; 2-Aminophenol; 2-Aminophenoxazin-3-one; N-Acetylisatin; 2-Aminomuconate; N-Acetylindoxyl; Xanthurenic acid; (Indol-3-yl)acetamide; L-Formylkynurenine; 2,3-Dihydroxyindole; Indole-3-acetaldehyde oxime; 3-Indoleacetonitrile; 3-Hydroxy-L-kynurenine; (Indol-3-yl)glycolaldehyde; gamma-Oxalocrotonate; 2-Formylaminobenzaldehyde; Quinolinate; 2-Aminomuconate semialdehyde; 2-Amino-3-carboxymuconate semialdehyde; 5-Hydroxyindoleacetaldehyde; 5-Hydroxyindoleacetate; 3-Hydroxykynurenamine; 4,8-Dihydroxyquinoline; 5-Hydroxykynurenamine; 4,6-Dihydroxyquinoline; Cinnavalininate; 5-(3'-Carboxy-3'-oxopropenyl)-4,6-dihydroxypicolinate; Formyl-N-acetyl-5-methoxykynurenamine; 6-Hydroxymelatonin; 3-Methylindolepyruvate; 4-(2-Amino-3-hydroxyphenyl)-2,4-dioxobutanoate; 5-Hydroxyindolepyruvate; Formyl-5-hydroxykynurenamine; 5-Hydroxy-N-formylkynurenine; 5-Hydroxykynurenine; 4-(2-Amino-5-hydroxyphenyl)-2,4-dioxobutanoate; Formylanthranilate; 5-(2'-Formylethyl)-4,6-dihydroxypicolinate; 5-(2'-Carboxyethyl)-4,6-dihydroxypicolinate; 5-(3'-Carboxy-3'-oxopropyl)-4,6-dihydroxypicolinate; Indoxyl; 5-Methoxytryptamine; 5-Methoxyindoleacetate; 6-Hydroxykynurenate; 8-Methoxykynurenate; 3-Methoxyanthranilate; 5-Hydroxyindoleacetylglycine; 3-Methyldioxyindole; 2-Formaminobenzoylacetate; Glucobrassicin; N-Methylserotonin; N-Methyltryptamine; Skatole; Picolinic acid; Indolylmethylthiohydroximate; Indolylmethyl-desulfoglucosinolate; S-(Indolylmethylthiohydroximoyl)-L-cysteine; N-Hydroxyl-tryptamine; (R)-(Indol-3-yl)lactate; 2-Oxoindole-3-acetate; Didemethylasterriquinone D

Related pathways:
* Glycolysis / Gluconeogenesis; Benzoate degradation; Phenylalanine, tyrosine and tryptophan biosynthesis; Aminobenzoate degradation; Nicotinate and nicotinamide metabolism
